Organism: Elaeis guineensis
Source: MapMan bin assignment (PLAZA 5.0)

Genes assigned to this bin (1):
- p5.00_sc00234_p0005

MapMan bin: Photosynthesis > photophosphorylation > photosystem II > assembly > assembly factor (LTO1)
Identifier: 1.1.1.3.18
Parent bin: Photosynthesis > photophosphorylation > photosystem II > assembly
